Pathway: Xylene degradation - Acinetobacter tandoii
KEGG pathway atn00622
Organism: Acinetobacter tandoii (Prokaryotes > Bacteria > other Gammaproteobacteria > Acinetobacter)
Genes are placed on KEGG's reference pathway by orthology. The organism may not use every step.
Class: Metabolism > Xenobiotics biodegradation and metabolism

Benzoate degradation, benzoate => catechol / methylbenzoate => methylcatechol (module M00551, complete in this genome)
(1) Benzoate => (1R,6S)-1,6-Dihydroxycyclohexa-2,4-diene-1-carboxylate. Benzoate + NADH + H+ + Oxygen <=> (1R,6S)-1,6-Dihydroxycyclohexa-2,4-diene-1-carboxylate + NAD+ (R05621, EC 1.14.12.10). Catalysed by benzoate/toluate 1,2-dioxygenase subunit alpha: benA (FM020_08950); benzoate/toluate 1,2-dioxygenase subunit beta: benB (FM020_08955); benzoate/toluate 1,2-dioxygenase reductase component: FM020_08960.
(2) (1R,6S)-1,6-Dihydroxycyclohexa-2,4-diene-1-carboxylate => Catechol. (1R,6S)-1,6-Dihydroxycyclohexa-2,4-diene-1-carboxylate + NAD+ <=> Catechol + NADH + CO2 + H+ (R00813, EC 1.3.1.25). Catalysed by dihydroxycyclohexadiene carboxylate dehydrogenase: FM020_08965.
(3) New starting compound: Toluate => cis-1,2-Dihydroxy-4-methylcyclohexa-3,5-diene-1-carboxylate. Toluate + Oxygen + NADH + H+ <=> cis-1,2-Dihydroxy-4-methylcyclohexa-3,5-diene-1-carboxylate + NAD+ (R05290, EC 1.14.12.-). Catalysed by benzoate/toluate 1,2-dioxygenase subunit alpha: benA; benzoate/toluate 1,2-dioxygenase subunit beta: benB; benzoate/toluate 1,2-dioxygenase reductase component: FM020_08960.
(4) cis-1,2-Dihydroxy-4-methylcyclohexa-3,5-diene-1-carboxylate => 4-Methylcatechol. cis-1,2-Dihydroxy-4-methylcyclohexa-3,5-diene-1-carboxylate + NAD+ <=> 4-Methylcatechol + CO2 + NADH + H+ (R05292, EC 1.3.1.67). Catalysed by dihydroxycyclohexadiene carboxylate dehydrogenase: FM020_08965.
(5) New starting compound: o-Toluate => 1,2-Dihydroxy-6-methylcyclohexa-3,5-dienecarboxylate. o-Toluate + Oxygen + NADH + H+ <=> 1,2-Dihydroxy-6-methylcyclohexa-3,5-dienecarboxylate + NAD+ (R05428, EC 1.14.12.-). Catalysed by benzoate/toluate 1,2-dioxygenase subunit alpha: benA; benzoate/toluate 1,2-dioxygenase subunit beta: benB; benzoate/toluate 1,2-dioxygenase reductase component: FM020_08960.
(6) 1,2-Dihydroxy-6-methylcyclohexa-3,5-dienecarboxylate => 2,3-Dihydroxytoluene. 1,2-Dihydroxy-6-methylcyclohexa-3,5-dienecarboxylate + NAD+ <=> 2,3-Dihydroxytoluene + NADH + CO2 + H+ (R05314, EC 1.3.1.68). Catalysed by dihydroxycyclohexadiene carboxylate dehydrogenase: FM020_08965.
(7) New starting compound: m-Methylbenzoate => 1,6-Dihydroxy-5-methylcyclohexa-2,4-dienecarboxylate. m-Methylbenzoate + NADH + Oxygen + H+ <=> 1,6-Dihydroxy-5-methylcyclohexa-2,4-dienecarboxylate + NAD+ (R05665, EC 1.14.12.-). Catalysed by benzoate/toluate 1,2-dioxygenase subunit alpha: benA; benzoate/toluate 1,2-dioxygenase subunit beta: benB; benzoate/toluate 1,2-dioxygenase reductase component: FM020_08960.
(8) 1,6-Dihydroxy-5-methylcyclohexa-2,4-dienecarboxylate => 2,3-Dihydroxytoluene. 1,6-Dihydroxy-5-methylcyclohexa-2,4-dienecarboxylate + NAD+ <=> 2,3-Dihydroxytoluene + CO2 + NADH + H+ (R05309, EC 1.3.1.-). Catalysed by dihydroxycyclohexadiene carboxylate dehydrogenase: FM020_08965.

Further reactions
* 2-Hydroxy-2,4-pentadienoate => 4-Hydroxy-2-oxopentanoate. 2-Hydroxy-2,4-pentadienoate + H2O <=> 4-Hydroxy-2-oxopentanoate (R02601, EC 4.2.1.80). Catalysed by 2-keto-4-pentenoate hydratase: FM020_06340, FM020_13990.
* 4-Hydroxy-2-oxopentanoate => Pyruvate + Acetaldehyde. Acetaldehyde + Pyruvate <=> 4-Hydroxy-2-oxopentanoate (R00750, EC 4.1.3.39). Catalysed by 4-hydroxy 2-oxovalerate aldolase: dmpG (FM020_06350); 4-hydroxy-2-oxovalerate/4-hydroxy-2-oxohexanoate aldolase: dmpG (FM020_13980).
* Acetaldehyde <=> Acetyl-CoA. Acetaldehyde + CoA + NAD+ <=> Acetyl-CoA + NADH + H+ (R00228, EC 1.2.1.10). Catalysed by acetaldehyde dehydrogenase: FM020_06345; acetaldehyde/propanal dehydrogenase: FM020_13985.
* 2-Hydroxy-5-methyl-cis,cis-muconic semialdehyde => 2-Hydroxy-cis-hex-2,4-dienoate. 2-Hydroxy-5-methyl-cis,cis-muconic semialdehyde + H2O <=> Formate + 2-Hydroxy-cis-hex-2,4-dienoate (R05865, EC 3.7.1.9). Catalysed by 2-hydroxymuconate-semialdehyde hydrolase: FM020_13970.
* 4-Hydroxy-2-oxohexanoic acid => Pyruvate + Propanal. Propanal + Pyruvate <=> 4-Hydroxy-2-oxohexanoic acid (R05298, EC 4.1.3.43). Catalysed by 4-hydroxy-2-oxovalerate/4-hydroxy-2-oxohexanoate aldolase: dmpG.
* Propanal <=> Propanoyl-CoA. Propanal + NAD+ + CoA <=> Propanoyl-CoA + NADH + H+ (R09097, EC 1.2.1.87). Catalysed by acetaldehyde/propanal dehydrogenase: FM020_13985.
* Toluate => cis-1,2-Dihydroxy-4-methylcyclohexa-3,5-diene-1-carboxylate. Toluate + Oxygen + NADPH + H+ <=> cis-1,2-Dihydroxy-4-methylcyclohexa-3,5-diene-1-carboxylate + NADP+ (R05291, EC 1.14.12.-). Catalysed by benzoate/toluate 1,2-dioxygenase subunit alpha: benA; benzoate/toluate 1,2-dioxygenase subunit beta: benB; benzoate/toluate 1,2-dioxygenase reductase component: FM020_08960.
* cis-1,2-Dihydroxy-4-methylcyclohexa-3,5-diene-1-carboxylate => 4-Methylcatechol. cis-1,2-Dihydroxy-4-methylcyclohexa-3,5-diene-1-carboxylate + NADP+ <=> 4-Methylcatechol + CO2 + NADPH + H+ (R05293, EC 1.3.1.67). Catalysed by dihydroxycyclohexadiene carboxylate dehydrogenase: FM020_08965.

Modules complete in this genome
* Benzoate degradation, benzoate => catechol / methylbenzoate => methylcatechol (M00551)
